Protein modification > phosphorylation > TKL protein kinase superfamily > protein kinase (DUF26)
Cucumis sativus L., MapMan bin assignment (PLAZA 5.0)

Identifier: 18.4.1.17
Parent bin: Protein modification > phosphorylation > TKL protein kinase superfamily

Genes assigned to this bin (15):
- CsaV3_1G011140
- CsaV3_1G011160
- CsaV3_1G011200
- CsaV3_1G011270
- CsaV3_1G011280
- CsaV3_2G024820
- CsaV3_2G024830
- CsaV3_3G042660
- CsaV3_5G031370
- CsaV3_6G049310
- CsaV3_6G049320
- CsaV3_6G049350
- CsaV3_6G049360
- CsaV3_6G049370
- CsaV3_6G049380
